Thiamine diphosphate biosynthesis in Solilutibacter silvestris

Class: Cofactor biosynthesis. Proteins placed by automatic annotation (unreviewed entries).

Sub-pathway: thiamine phosphate from 4-amino-2-methyl-5-diphosphomethylpyrimidine and 4-methyl-5-(2-phosphoethyl)-thiazole
Step 1 of 1: thiamine phosphate synthase (EC 2.5.1.3). Genes: thiE (Lysil_0070, A0A2K1Q078)
  2-[(2R,5Z)-2-carboxy-4-methylthiazol-5(2H)-ylidene]ethyl phosphate + 4-amino-2-methyl-5-(diphosphooxymethyl)pyrimidine + 2 H(+) = thiamine phosphate + CO2 + diphosphate [RHEA:47844]
  4-methyl-5-(2-phosphooxyethyl)-thiazole + 4-amino-2-methyl-5-(diphosphooxymethyl)pyrimidine + H(+) = thiamine phosphate + diphosphate [RHEA:22328]
  2-(2-carboxy-4-methylthiazol-5-yl)ethyl phosphate + 4-amino-2-methyl-5-(diphosphooxymethyl)pyrimidine + 2 H(+) = thiamine phosphate + CO2 + diphosphate [RHEA:47848]

Sub-pathway: thiamine diphosphate from thiamine phosphate
Step 1 of 1: thiamine-phosphate kinase (EC 2.7.4.16). Genes: thiL (Lysil_0898, A0A2K1Q2K0)
  thiamine phosphate + ATP = thiamine diphosphate + ADP [RHEA:15913]

Not placed at a step:
Member: phosphomethylpyrimidine synthase (EC 4.1.99.17). Genes: thiC (Lysil_0102, A0A2K1Q0B6)
  5-amino-1-(5-phospho-beta-D-ribosyl)imidazole + S-adenosyl-L-methionine = 4-amino-2-methyl-5-(phosphooxymethyl)pyrimidine + CO + 5'-deoxyadenosine + formate + L-methionine + 3 H(+) [RHEA:24840]
Member: thiazole synthase (EC 2.8.1.10). Genes: thiG (Lysil_1558, A0A2K1PX59)
  [ThiS sulfur-carrier protein]-C-terminal-Gly-aminoethanethioate + 2-iminoacetate + 1-deoxy-D-xylulose 5-phosphate = [ThiS sulfur-carrier protein]-C-terminal Gly-Gly + 2-[(2R,5Z)-2-carboxy-4-methylthiazol-5(2H)-ylidene]ethyl phosphate + 2 H2O + H(+) [RHEA:26297]
Other members. Genes: Lysil_2143 (A0A2K1PZ66)
